Folate Metabolism in Brachymonas chironomi DSM 19884
Subsystem of EMBL GEMs Brachymonas chironomi DSM 19884, a genome-scale metabolic model of Brachymonas chironomi DSM 19884. It holds 12 reactions and 14 genes.
The model file names no subsystems; reactions are grouped by the subsystem or pathway that their identifiers have in BiGG, VMH, KEGG or MetaCyc, so a group may be only a fragment of its pathway.

1. Folate reductase, EC 1.5.1.3
   Nicotinamide adenine dinucleotide phosphate - reduced + Folate => 7,8-Dihydrofolate + Nicotinamide adenine dinucleotide phosphate  (cytosol)
   Genes: WP_018716045.1

2. Glycolaldehyde dehydrogenase, EC 1.2.1.21
   Glycolaldehyde + H2O + Nicotinamide adenine dinucleotide => Glycolate + 2 H+ + Nicotinamide adenine dinucleotide - reduced  (cytosol)

3. 2-amino-4-hydroxy-6-hydroxymethyldihydropteridine diphosphokinase
   ATP + 2 Amino 4 hydroxy 6 hydroxymethyl 7 8 dihydropteridine => AMP + H+ + 2 Amino 4 hydroxy 6 hydroxymethyl 7 8 dihydropteridine diphosphate  (cytosol)
   Genes: WP_018715187.1

4. Dihydropteroate synthase, EC 2.5.1.15
   4-Aminobenzoate + 2 Amino 4 hydroxy 6 hydroxymethyl 7 8 dihydropteridine diphosphate => Dihydropteroate + Diphosphate  (cytosol)
   Genes: WP_018714122.1 or WP_018715187.1

5. Aminomethyltransferase, EC 2.1.2.10
   5-Formyltetrahydrofolate + H+ => H2O + 5,10-Methenyltetrahydrofolate  (cytosol)
   Genes: WP_026320627.1

6. Methenyltetrahydrofolate cyclohydrolase, EC 3.5.4.9
   H2O + 5,10-Methenyltetrahydrofolate <=> 10-Formyltetrahydrofolate + H+  (cytosol)
   Genes: WP_018715645.1

7. Formyltetrahydrofolate deformylase, EC 3.5.1.10
   10-Formyltetrahydrofolate + H2O => Formate + H+ + 5,6,7,8-Tetrahydrofolate  (cytosol)
   Genes: WP_026320528.1

8. Glycine Cleavage System, EC 2.1.2.10
   Glycine + Nicotinamide adenine dinucleotide + 5,6,7,8-Tetrahydrofolate => CO2 + 5,10-Methylenetetrahydrofolate + Nicotinamide adenine dinucleotide - reduced + Ammonium  (cytosol)
   Genes: WP_018715025.1 or (WP_018714584.1 and WP_018714585.1 and WP_018714586.1 and WP_018715497.1)

9. Methylenetetrahydrofolate dehydrogenase (NADP), EC 1.5.1.5
   5,10-Methylenetetrahydrofolate + Nicotinamide adenine dinucleotide phosphate <=> 5,10-Methenyltetrahydrofolate + Nicotinamide adenine dinucleotide phosphate - reduced  (cytosol)
   Genes: WP_018715645.1

10. Tetrahydrofolate aminomethyltransferase, EC 2.1.2.10
   H2O + 5,10-Methenyltetrahydrofolate => 5-Formyltetrahydrofolate + H+  (cytosol)
   Genes: WP_018715027.1

11. Methylenetetrahydrofolate dehydrogenase  NAD, EC 1.5.1.15
   5,10-Methylenetetrahydrofolate + Nicotinamide adenine dinucleotide => 5,10-Methenyltetrahydrofolate + Nicotinamide adenine dinucleotide - reduced  (cytosol)
   Genes: WP_018715733.1

12. 5 10 methylenetetrahydrofolatereductase  NADPH, EC 1.5.1.20
   2 H+ + 5,10-Methylenetetrahydrofolate + Nicotinamide adenine dinucleotide phosphate - reduced => 5-Methyltetrahydrofolate + Nicotinamide adenine dinucleotide phosphate  (cytosol)
   Genes: WP_018714394.1